One subsystem of EMBL GEMs Pontibacillus marinus BH030004 DSM 16465, a genome-scale metabolic model of Pontibacillus marinus BH030004 DSM 16465: 27 reactions and 33 genes.
The model file names no subsystems; reactions are grouped by the subsystem or pathway that their identifiers have in BiGG, VMH, KEGG or MetaCyc, so a group may be only a fragment of its pathway.

1. Acetylornithine deacetylase, EC 3.5.1.16
   N2-Acetyl-L-ornithine + H2O → Acetate + Ornithine  (cytosol)

2. Ornithine carbamoyltransferase, EC 2.1.3.3
   Carbamoyl phosphate + Ornithine ⇌ L-Citrulline + H+ + Phosphate  (cytosol)
   Genes: WP_027445724.1

3. Argininosuccinate synthase, EC 6.3.4.5
   L-Aspartate + ATP + L-Citrulline → AMP + N(omega)-(L-Arginino)succinate + H+ + Diphosphate  (cytosol)
   Genes: WP_027445980.1

4. Argininosuccinate lyase, EC 4.3.2.1
   N(omega)-(L-Arginino)succinate ⇌ L-Arginine + Fumarate  (cytosol)
   Genes: WP_027445979.1

5. Arginine decarboxylase, EC 4.1.1.19
   L-Arginine + H+ → Agmatine + CO2  (cytosol)
   Genes: WP_027446486.1

6. Agmatinase, EC 3.5.3.11
   Agmatine + H2O → Putrescine + Urea  (cytosol)
   Genes: WP_027447916.1

7. Putrescine Transaminase, EC 2.6.1.82
   2-Oxoglutarate + Putrescine → 4-Aminobutanal + L-Glutamate  (cytosol)

8. Aminobutyraldehyde dehydrogenase, EC 1.2.1.3
   4-Aminobutanal + H2O + NAD+ → 4-Aminobutanoate + 2 H+ + NADH  (cytosol)
   Genes: WP_027448916.1

9. 4-aminobutyrate transaminase, EC 2.6.1.19
   4-Aminobutanoate + 2-Oxoglutarate → L-Glutamate + Succinic semialdehyde  (cytosol)
   Genes: WP_027445215.1 or WP_027445727.1

10. N-acetylglutamate synthase, EC 2.3.1.1
   Acetyl-CoA + L-Glutamate → N-Acetyl-L-glutamate + CoA + H+  (cytosol)
   Genes: WP_027445729.1

11. Acetylglutamate kinase, EC 2.7.2.8
   N-Acetyl-L-glutamate + ATP → N-Acetyl-L-glutamyl 5-phosphate + ADP  (cytosol)
   Genes: WP_027445728.1

12. N-acetyl-g-glutamyl-phosphate reductase, EC 1.2.1.38
   N-Acetyl-L-glutamate 5-semialdehyde + NADP+ + Phosphate ⇌ N-Acetyl-L-glutamyl 5-phosphate + H+ + NADPH  (cytosol)
   Genes: WP_027445730.1

13. Acetylornithine transaminase, EC 2.6.1.11
   N2-Acetyl-L-ornithine + 2-Oxoglutarate ⇌ N-Acetyl-L-glutamate 5-semialdehyde + L-Glutamate  (cytosol)
   Genes: WP_027445727.1

14. Glutamate 5-kinase, EC 2.7.2.11
   ATP + L-Glutamate → ADP + L-Glutamate 5-phosphate  (cytosol)
   Genes: WP_027445527.1 or WP_027446219.1

15. Glutamate-5-semialdehyde dehydrogenase, EC 1.2.1.41
   L-Glutamate 5-phosphate + H+ + NADPH → L-Glutamate 5-semialdehyde + NADP+ + Phosphate  (cytosol)
   Genes: WP_027445528.1 or WP_027446220.1

16. L-glutamate 5-semialdehyde dehydratase (spontaneous)
   L-Glutamate 5-semialdehyde → 1-Pyrroline-5-carboxylate + H+ + H2O  (cytosol)
   Genes: none (spontaneous)

17. 1-pyrroline-5-carboxylate dehydrogenase, EC 1.5.1.12
   1-Pyrroline-5-carboxylate + 2 H2O + NAD+ → L-Glutamate + H+ + NADH  (cytosol)
   Genes: WP_027446594.1

18. Pyrroline-5-carboxylate reductase, EC 1.5.1.2
   1-Pyrroline-5-carboxylate + 2 H+ + NADPH → NADP+ + L-Proline  (cytosol)
   Genes: WP_027445526.1 or WP_027447461.1 or WP_027447537.1

19. Pyrroline-5-carboxylate reductase(nadh), EC 1.5.99.8
   1-Pyrroline-5-carboxylate + 2 H+ + NADH → NAD+ + L-Proline  (cytosol)
   Genes: WP_027447461.1

20. Succinate-semialdehyde dehydrogenase (NAD), EC 1.2.1.24
   H2O + NAD+ + Succinic semialdehyde → 2 H+ + NADH + Succinate  (cytosol)
   Genes: WP_027445345.1

21. Succinate-semialdehyde dehydrogenase (NADP), EC 1.2.1.79
   H2O + NADP+ + Succinic semialdehyde → 2 H+ + NADPH + Succinate  (cytosol)
   Genes: WP_027445345.1 or WP_027445626.1

22. Spermidine synthase, EC 2.5.1.16
   S-Adenosylmethioninamine + Putrescine → 5-Methylthioadenosine + H+ + Spermidine  (cytosol)
   Genes: WP_027447318.1 or WP_027447917.1

23. Methylthioadenosine nucleosidase, EC 3.2.2.9
   5-Methylthioadenosine + H2O → 5-Methylthio-D-ribose + Adenine  (cytosol)
   Genes: WP_027445544.1 or WP_027446870.1

24. Ornithine transaminase, EC 2.6.1.13
   2-Oxoglutarate + Ornithine → L-Glutamate + L-Glutamate 5-semialdehyde  (cytosol)
   Genes: WP_027445727.1 or WP_027448134.1

25. Adenosylmethionine decarboxylase, EC 4.1.1.50
   S-Adenosyl-L-methionine + H+ → S-Adenosylmethioninamine + CO2  (cytosol)
   Genes: WP_027447572.1

26. Aminopeptidase (pro-gly)
   H2O + L-Prolinylglycine → Glycine + L-Proline  (cytosol)
   Genes: WP_027445918.1 or WP_027446091.1

27. Carbamoyl-phosphate synthase (glutamine-hydrolysing), EC 6.3.5.5
   2 ATP + L-Glutamine + H2O + Bicarbonate → 2 ADP + Carbamoyl phosphate + L-Glutamate + 2 H+ + Phosphate  (cytosol)
   Genes: (WP_027445725.1 and WP_027445726.1) or (WP_027448221.1 and WP_027448222.1)

Genes: WP_027445215.1, WP_027445727.1, WP_027448916.1, WP_027445728.1, WP_027445729.1, WP_027447572.1, WP_027447916.1, WP_027445730.1, WP_027445918.1, WP_027446091.1, WP_027446486.1, WP_027445979.1, WP_027445980.1, WP_027445725.1, WP_027445726.1, WP_027448221.1, WP_027448222.1, WP_027445528.1, WP_027446220.1, WP_027445527.1, WP_027446219.1, WP_027445544.1, WP_027446870.1, WP_027445724.1, WP_027448134.1, WP_027446594.1, WP_027445526.1, WP_027447461.1, WP_027447537.1, WP_027447318.1, WP_027447917.1, WP_027445345.1, WP_027445626.1

Subsystem: Arginine and proline metabolism